One subsystem of AGORA2 Vibrio sinaloensis DSM 21326, a genome-scale metabolic model of Vibrio sinaloensis DSM 21326, version 2.01: 23 reactions and 21 genes.

1. O-Acetyl-L-homoserine acetate-lyase, EC 2.5.1.49
   O-Acetyl-L-homoserine + Reduced thioredoxin + thiosulfate(2-) <-> Acetate + H+ + L-homocysteine + Sulfite + Oxidized thioredoxin  (cytosol)
   Genes: RH45_RS20785 or RH45_RS14810

2. cysteine synthase (Thiosulfate), EC 2.5.1.47
   O-Acetyl-L-serine + Reduced thioredoxin + thiosulfate(2-) <-> Acetate + L-cysteine + H+ + Sulfite + Oxidized thioredoxin  (cytosol)
   Genes: RH45_RS21615

3. Cysteine Desulfhydrase, EC 4.4.1.1
   L-cysteine + H2O -> Hydrogen sulfide + Ammonium + Pyruvate  (cytosol)
   Genes: RH45_RS15645

4. O-acetylhomoserine (thiol)-lyase, EC 2.5.1.49
   O-Acetyl-L-homoserine + Hydrogen sulfide -> Acetate + H+ + L-homocysteine  (cytosol)
   Genes: RH45_RS20785 or RH45_RS14810

5. homocysteine S-methyltransferase, EC 2.1.1.10
   S-Adenosyl-L-methionine + L-homocysteine -> S-Adenosyl-L-homocysteine + H+ + L-methionine  (cytosol)
   Genes: RH45_RS09610

6. Methyltransferase, EC 2.1.1.-
   5 Methyltetrahydropteroyltri L glutamate + S-Adenosyl-L-homocysteine + H+ <-> S-Adenosyl-L-methionine + Tetrahydropteroyltri L glutamate  (cytosol)
   Genes: RH45_RS21810 or RH45_RS10000

7. S-adenosylhomocysteine nucleosidase reversible, EC 3.2.2.9
   S-Adenosyl-L-homocysteine + H2O <-> Adenine + S-Ribosyl-L-homocysteine  (cytosol)
   Genes: RH45_RS19090 and RH45_RS19090

8. S-ribosylhomocysteine cleavage enzyme, EC 4.4.1.21
   S-Ribosyl-L-homocysteine -> 4,5-dihydroxy-2,3-pentanedione + L-homocysteine  (cytosol)
   Genes: RH45_RS22605

9. Homocysteine Methyltransferase, EC 2.1.1.10
   L-homocysteine + S-Methyl-L-methionine -> H+ + 2 L-methionine  (cytosol)
   Genes: RH45_RS09610

10. Methionine Adenosyltransferase, EC 2.5.1.6
   ATP + H2O + L-methionine -> S-Adenosyl-L-methionine + phosphate + Diphosphate  (cytosol)
   Genes: RH45_RS15620

11. L-methionine-S-oxide reductase, reversible, EC 1.8.4.13, 1.8.4.14
   L-Methionine Sulfoxide + Reduced thioredoxin <-> H2O + L-methionine + Oxidized thioredoxin  (cytosol)
   Genes: RH45_RS02930 or RH45_RS08200 or RH45_RS14940

12. 5-MethyltetrahydrofolateL-homocysteine S-methyltransferase, EC 2.1.1.13
   5-Methyltetrahydrofolate + L-homocysteine <-> H+ + L-methionine + 5,6,7,8-Tetrahydrofolate  (cytosol)
   Genes: RH45_RS15450

13. 5 methyltetrahydropteroyltriglutamate homocysteine S methyltransferase, EC 2.1.1.14
   5 Methyltetrahydropteroyltri L glutamate + L-homocysteine -> L-methionine + Tetrahydropteroyltri L glutamate  (cytosol)
   Genes: RH45_RS21810 or RH45_RS10000

14. cysteine synthase, EC 2.5.1.47
   O-Acetyl-L-serine + Hydrogen sulfide -> Acetate + L-cysteine + H+  (cytosol)
   Genes: RH45_RS21615

15. O-Acetyl-L-homoserine succinate-lyase (adding cysteine), EC 2.5.1.48
   O-Acetyl-L-homoserine + L-cysteine -> Acetate + L-cystathionine + H+  (cytosol)
   Genes: RH45_RS05965

16. cystathionine b-lyase, EC 4.4.1.8
   L-cystathionine + H2O -> L-homocysteine + Ammonium + Pyruvate  (cytosol)
   Genes: RH45_RS15645

17. O-succinylhomoserine lyase reversible, EC 4.2.99.9
   L-cysteine + O-Succinyl-L-homoserine <-> L-cystathionine + H+ + Succinate  (cytosol)
   Genes: RH45_RS05965

18. O-succinylhomoserine lyase (H2S), irreversible, EC 4.2.99.9
   Hydrogen sulfide + O-Succinyl-L-homoserine -> H+ + L-homocysteine + Succinate  (cytosol)
   Genes: RH45_RS20785

19. homoserine O-succinyltransferase, EC 2.3.1.46
   L-homoserine + Succinyl-CoA -> CoA + O-Succinyl-L-homoserine  (cytosol)
   Genes: RH45_RS09130

20. O-succinylhomoserine lyase (elimination)
   H2O + O-Succinyl-L-homoserine -> 2-Oxobutanoate + H+ + Ammonium + Succinate  (cytosol)
   Genes: RH45_RS05965

21. RE3009C
   Phosphoadenosine phosphosulfate + Reduced thioredoxin -> 2 H+ + adenosine 3,5-bismonophosphate(4-) + Sulfite + Oxidized thioredoxin  (cytosol)
   Genes: RH45_RS00540 and unknown gene

22. Serine acetyltransferase (EC 2.3.1.30)
   Acetyl-CoA + L-serine -> O-Acetyl-L-serine + CoA  (cytosol)
   Genes: RH45_RS12620 or RH45_RS18145

23. L-Serine Ammonia-Lyase Ec:4.3.1.17
   L-serine -> Ammonium + Pyruvate  (cytosol)
   Genes: (RH45_RS10385 or RH45_RS14820) and (RH45_RS10385 or RH45_RS14820)

Subsystem: Methionine and cysteine metabolism